MapMan bin: Protein modification > cysteine disulfide formation > apoplast > atypical quiescin sulfhydryl oxidase (QSOX)
Species: Oryza sativa ssp. japonica
Database: MapMan bin assignment (PLAZA 5.0)
Identifier: 18.12.4.1
Parent bin: Protein modification > cysteine disulfide formation > apoplast

Genes assigned to this bin (1):
- LOC4339541 (sulfhydryl oxidase 1-like)
